Organism: Eragrostis curvula
Source: MapMan bin assignment (PLAZA 5.0)

Genes assigned to this bin (2):
- EJB05_18972
- EJB05_18974

MapMan bin: Protein homeostasis > ubiquitin-proteasome system > ubiquitin-fold protein conjugation > Cullin-based ubiquitylation complexes > CUL3-BTB E3 ubiquitin ligase complexes > BTB/POZ substrate adaptor activities > substate adaptor (FBL)
Identifier: 19.2.2.8.2.2.3
Parent bin: Protein homeostasis > ubiquitin-proteasome system > ubiquitin-fold protein conjugation > Cullin-based ubiquitylation complexes > CUL3-BTB E3 ubiquitin ligase complexes > BTB/POZ substrate adaptor activities
